Organism: Carpinus fangiana
Source: MapMan bin assignment (PLAZA 5.0)

Component PAP1/TAC3 (1):
Cfa006305

Component PAP11/MURE (1):
Cfa012222

Component FLN2 (1):
Cfa008864

Component PAP3/TAC10 (1):
Cfa018872

Component PAP4/FSD3 (1):
Cfa008769

Component PAP6/FLN1 (1):
Cfa017270

Component PAP7/TAC14 (2):
Cfa001273, Cfa001144

Component PAP8/TAC6 (1):
Cfa018129

MapMan bin: RNA biosynthesis > organelle machinery > RNA polymerase activities > plastid-encoded RNA polymerase (PEP) complex > essential co-factor components
Identifier: 15.6.1.2.2
Parent bin: RNA biosynthesis > organelle machinery > RNA polymerase activities > plastid-encoded RNA polymerase (PEP) complex
Child terms with annotated genes: RNA biosynthesis > organelle machinery > RNA polymerase activities > plastid-encoded RNA polymerase (PEP) complex > essential co-factor components > component PAP1/TAC3 (1); RNA biosynthesis > organelle machinery > RNA polymerase activities > plastid-encoded RNA polymerase (PEP) complex > essential co-factor components > component PAP11/MURE (1); RNA biosynthesis > organelle machinery > RNA polymerase activities > plastid-encoded RNA polymerase (PEP) complex > essential co-factor components > component FLN2 (1); RNA biosynthesis > organelle machinery > RNA polymerase activities > plastid-encoded RNA polymerase (PEP) complex > essential co-factor components > component PAP3/TAC10 (1); RNA biosynthesis > organelle machinery > RNA polymerase activities > plastid-encoded RNA polymerase (PEP) complex > essential co-factor components > component PAP4/FSD3 (1); RNA biosynthesis > organelle machinery > RNA polymerase activities > plastid-encoded RNA polymerase (PEP) complex > essential co-factor components > component PAP6/FLN1 (1); RNA biosynthesis > organelle machinery > RNA polymerase activities > plastid-encoded RNA polymerase (PEP) complex > essential co-factor components > component PAP7/TAC14 (2); RNA biosynthesis > organelle machinery > RNA polymerase activities > plastid-encoded RNA polymerase (PEP) complex > essential co-factor components > component PAP8/TAC6 (1)
